Threonine and Lysine Metabolism in Azospirillum halopraeferens DSM 3675
Subsystem of EMBL GEMs Azospirillum halopraeferens DSM 3675, a genome-scale metabolic model of Azospirillum halopraeferens DSM 3675. It holds 13 reactions and 19 genes.
The model file names no subsystems; reactions are grouped by the subsystem or pathway that their identifiers have in BiGG, VMH, KEGG or MetaCyc, so a group may be only a fragment of its pathway.

reaction | equation | compartment | EC | gene rule | PMID
ASPK: Aspartate kinase | L-Aspartate + ATP <=> 4-Phospho-L-aspartate + ADP | cytosol | 2.7.2.4 | WP_029010669.1 | -
ASAD: Aspartate-semialdehyde dehydrogenase | L-Aspartate 4-semialdehyde + NADP+ + Phosphate <=> 4-Phospho-L-aspartate + H+ + NADPH | cytosol | 1.2.1.11 | WP_029010590.1 | -
ATHRDHr: L-allo-threonine dehydrogenase | L-Allo-threonine + NADP+ <=> L-2-Amino-3-oxobutanoate + H+ + NADPH | cytosol | 1.1.1.381 | WP_029009683.1 | -
HSDy: Homoserine dehydrogenase (NADPH) | L-Homoserine + NADP+ <=> L-Aspartate 4-semialdehyde + H+ + NADPH | cytosol | 1.1.1.3 | WP_029007979.1 | -
DHDPS: Dihydrodipicolinate synthase | L-Aspartate 4-semialdehyde + Pyruvate => 2,3-Dihydrodipicolinate + H+ + 2 H2O | cytosol | - | WP_029007303.1 or WP_084536787.1 | -
DHDPRy: Dihydrodipicolinate reductase (NADPH) | 2,3-Dihydrodipicolinate + H+ + NADPH => NADP+ + 2,3,4,5-Tetrahydrodipicolinate | cytosol | 1.3.1.26 | WP_029010894.1 | -
THDPS: Tetrahydrodipicolinate succinylase | H2O + Succinyl-CoA + 2,3,4,5-Tetrahydrodipicolinate => CoA + N-Succinyl-2-L-amino-6-oxoheptanedioate | cytosol | 2.3.1.117 | WP_029007922.1 or WP_029008253.1 | -
SDPTA: Succinyldiaminopimelate transaminase | 2-Oxoglutarate + N-Succinyl-LL-2,6-diaminoheptanedioate <=> L-Glutamate + N-Succinyl-2-L-amino-6-oxoheptanedioate | cytosol | 2.6.1.17 | WP_029007815.1 or WP_029010815.1 or WP_029011341.1 or WP_035692163.1 | -
HSK: Homoserine kinase | ATP + L-Homoserine => ADP + H+ + O-Phospho-L-homoserine | cytosol | 2.7.1.39 | WP_029006828.1 | -
THRS: Threonine synthase | H2O + O-Phospho-L-homoserine => Phosphate + L-Threonine | cytosol | 4.2.3.1 | WP_029009745.1 | -
SDPDS: Succinyl-diaminopimelate desuccinylase | H2O + N-Succinyl-LL-2,6-diaminoheptanedioate => LL-2,6-Diaminoheptanedioate + Succinate | cytosol | 3.5.1.18 | WP_029007923.1 or WP_029010256.1 | -
DAPE: Diaminopimelate epimerase | LL-2,6-Diaminoheptanedioate <=> Meso-2,6-Diaminoheptanedioate | cytosol | 5.1.1.7 | WP_029011108.1 | -
DAPDC: Diaminopimelate decarboxylase | Meso-2,6-Diaminoheptanedioate + H+ => CO2 + L-Lysine | cytosol | 4.1.1.20 | WP_029007164.1 | -

Genes: WP_029010590.1, WP_029010669.1, WP_029009683.1, WP_029007164.1, WP_029011108.1, WP_029010894.1, WP_029007303.1, WP_084536787.1, WP_029007979.1, WP_029006828.1, WP_029007923.1, WP_029010256.1, WP_029007815.1, WP_029010815.1, WP_029011341.1, WP_035692163.1, WP_029007922.1, WP_029008253.1, WP_029009745.1